Organism: Streptococcus macacae NCTC 11558. Proteins placed by automatic annotation (unreviewed entries).

Member: glycine hydroxymethyltransferase (EC 2.1.2.1). Genes: glyA (STRMA_0674, G5JUD3)
  (6R)-5,10-methylene-5,6,7,8-tetrahydrofolate + glycine + H2O = (6S)-5,6,7,8-tetrahydrofolate + L-serine [RHEA:15481]
Member: formate--tetrahydrofolate ligase (EC 6.3.4.3). Genes: fhs (STRMA_0665, G5JUC4)
  (6S)-5,6,7,8-tetrahydrofolate + formate + ATP = (6R)-10-formyltetrahydrofolate + ADP + phosphate [RHEA:20221]
Member: methenyltetrahydrofolate cyclohydrolase (EC 3.5.4.9); methylenetetrahydrofolate dehydrogenase (NADP(+)) (EC 1.5.1.5). Genes: folD (STRMA_1148, G5JVY0)
  (6R)-5,10-methenyltetrahydrofolate + H2O = (6R)-10-formyltetrahydrofolate + H(+) [RHEA:23700]
  (6R)-5,10-methylene-5,6,7,8-tetrahydrofolate + NADP(+) = (6R)-5,10-methenyltetrahydrofolate + NADPH [RHEA:22812]
Other members. Genes: STRMA_0537 (G5JTZ7)

Pathway: tetrahydrofolate interconversion (one-carbon metabolism) in Streptococcus macacae NCTC 11558.
